Cell cycle organisation > mitosis and meiosis > chromosome segregation > kinetochore proteins > NDC80 outer kinetochore complex > component NUF2
Lolium perenne, MapMan bin assignment (PLAZA 5.0)

Identifier: 13.3.2.3.2.2
Parent bin: Cell cycle organisation > mitosis and meiosis > chromosome segregation > kinetochore proteins > NDC80 outer kinetochore complex

Genes assigned to this bin (1):
- V3.Lp_chr7_0.1G7882
